# Cell cycle organisation > mitosis and meiosis > sister chromatid separation > cohesin regulator complex > component SCC3

Organism: Calamus simplicifolius
Source: MapMan bin assignment (PLAZA 5.0)

Genes assigned to this bin (1):
- CALSI_Maker00003035

Identifier: 13.3.4.1.5
Parent bin: Cell cycle organisation > mitosis and meiosis > sister chromatid separation > cohesin regulator complex
